Lipopolysaccharide biosynthesis in Flavobacterium columnare

Class: Bacterial outer membrane biogenesis. Proteins placed by automatic annotation (unreviewed entries).

Member: 3-deoxy-8-phosphooctulonate synthase (EC 2.5.1.55). Genes: EH230_03550 (A0A437U900)
  D-arabinose 5-phosphate + phosphoenolpyruvate + H2O = 3-deoxy-alpha-D-manno-2-octulosonate-8-phosphate + phosphate [RHEA:14053]
